1578165.6 (emmamglass/ProbioticsAndWomensHealth): Cyanoamino acid metabolism
Organism: Mycobacteroides saopaulense
4 reactions and 5 genes.
The model file names no subsystems; reactions are grouped by the subsystem or pathway that their identifiers have in BiGG, VMH, KEGG or MetaCyc, so a group may be only a fragment of its pathway.
Identifiers like msao:MYCSP_02505 are KEGG genes, often of other species, which seem to stand in for this genome's matching genes.

1. Formamidase, EC 3.5.1.49
   Formamide + H2O => NH3 + Formate  (cytosol)
   Genes: msao:MYCSP_02505

2. (5-Glutamyl)-peptide:amino-acid 5-glutamyltransferase, EC 2.3.2.2
   L-3-Cyanoalanine + L-Glutamate <=> gamma-Glutamyl-beta-cyanoalanine + H2O  (cytosol)
   Genes: amd:AMED_0106 or msao:MYCSP_12405

3. (R)-Prunasin beta-D-glucohydrolase, EC 3.2.1.118
   H2O + (R)-Prunasin <=> Mandelonitrile + ALPHA-D-GLUCOSE  (cytosol)
   Genes: mfol:DXT68_14260 or msao:MYCSP_14540

4. amygdalin beta-glucosidase, EC 3.2.1.117
   (R)-Prunasin + ALPHA-D-GLUCOSE <=> (R)-Amygdalin + H2O  (cytosol)
   Genes: mfol:DXT68_14260 or msao:MYCSP_14540

Genes: msao:MYCSP_02505, amd:AMED_0106, msao:MYCSP_12405, mfol:DXT68_14260, msao:MYCSP_14540